# Cell wall organisation > cellulose > cellulose synthase complex (CSC) > CSC assembly > regulatory protein (STELLO)

Organism: Zea mays
Source: MapMan bin assignment (MapMan store resource 537)

Genes assigned to this bin (2):
- LOC103630318 (uncharacterized LOC103630318)
- LOC100275631 (uncharacterized LOC100275631)

Identifier: 21.1.1.2.1
Parent bin: Cell wall organisation > cellulose > cellulose synthase complex (CSC) > CSC assembly
